Pathway: Phenylalanine, tyrosine and tryptophan biosynthesis - Shewanella rhizosphaerae
KEGG pathway srhs00400
Organism: Shewanella rhizosphaerae (Prokaryotes > Bacteria > other Gammaproteobacteria > Shewanella)
Derived from the reference map by orthology, which does not show that the pathway is active here.
Class: Metabolism > Amino acid metabolism

Shikimate pathway, phosphoenolpyruvate + erythrose-4P => chorismate (module M00022, complete in this genome):
(1) Phosphoenolpyruvate + D-Erythrose 4-phosphate => 2-Dehydro-3-deoxy-D-arabino-heptonate 7-phosphate. Phosphoenolpyruvate + D-Erythrose 4-phosphate + H2O <=> 2-Dehydro-3-deoxy-D-arabino-heptonate 7-phosphate + Orthophosphate (R01826, EC 2.5.1.54). Catalysed by 3-deoxy-7-phosphoheptulonate synthase: aroG (K0I63_04400), K0I63_05400, K0I63_07930.
(2) 2-Dehydro-3-deoxy-D-arabino-heptonate 7-phosphate => 3-Dehydroquinate. 2-Dehydro-3-deoxy-D-arabino-heptonate 7-phosphate <=> 3-Dehydroquinate + Orthophosphate (R03083, EC 4.2.3.4). Catalysed by 3-dehydroquinate synthase: aroB (K0I63_01135).
(3) 3-Dehydroquinate <=> 3-Dehydroshikimate. 3-Dehydroquinate <=> 3-Dehydroshikimate + H2O (R03084, EC 4.2.1.10). Catalysed by 3-dehydroquinate dehydratase II: aroQ (K0I63_17365).
(4) 3-Dehydroshikimate <=> Shikimate. Shikimate + NADP+ <=> 3-Dehydroshikimate + NADPH + H+ (R02413, EC 1.1.1.25). Catalysed by shikimate dehydrogenase: aroE (K0I63_19325).
(5) Shikimate => Shikimate 3-phosphate. ATP + Shikimate <=> ADP + Shikimate 3-phosphate (R02412, EC 2.7.1.71). Catalysed by shikimate kinase: aroK (K0I63_01130).
(6) Shikimate 3-phosphate <=> 5-O-(1-Carboxyvinyl)-3-phosphoshikimate. Phosphoenolpyruvate + Shikimate 3-phosphate <=> Orthophosphate + 5-O-(1-Carboxyvinyl)-3-phosphoshikimate (R03460, EC 2.5.1.19). Catalysed by 3-phosphoshikimate 1-carboxyvinyltransferase: aroA (K0I63_10085).
(7) 5-O-(1-Carboxyvinyl)-3-phosphoshikimate => Chorismate. 5-O-(1-Carboxyvinyl)-3-phosphoshikimate <=> Chorismate + Orthophosphate (R01714, EC 4.2.3.5). Catalysed by chorismate synthase: aroC (K0I63_12530).

Tryptophan biosynthesis, chorismate => tryptophan (module M00023, complete in this genome):
(1) Chorismate => Anthranilate. Chorismate + Ammonia <=> Anthranilate + Pyruvate + H2O (R00985, EC 4.1.3.27). Catalysed by anthranilate synthase component I: K0I63_11650; anthranilate synthase component II: K0I63_11655. Alternatively: Chorismate + L-Glutamine <=> Anthranilate + Pyruvate + L-Glutamate (R00986, EC 4.1.3.27). Catalysed by anthranilate synthase component I: K0I63_11650; anthranilate synthase component II: K0I63_11655.
(2) Anthranilate <=> N-(5-Phospho-D-ribosyl)anthranilate. N-(5-Phospho-D-ribosyl)anthranilate + Diphosphate <=> Anthranilate + 5-Phospho-alpha-D-ribose 1-diphosphate (R01073, EC 2.4.2.18). Catalysed by anthranilate phosphoribosyltransferase: trpD (K0I63_11660).
(3) N-(5-Phospho-D-ribosyl)anthranilate <=> 1-(2-Carboxyphenylamino)-1-deoxy-D-ribulose 5-phosphate (R03509, EC 5.3.1.24). Catalysed by indole-3-glycerol phosphate synthase / phosphoribosylanthranilate isomerase: trpCF (K0I63_11665).
(4) 1-(2-Carboxyphenylamino)-1-deoxy-D-ribulose 5-phosphate <=> Indoleglycerol phosphate. 1-(2-Carboxyphenylamino)-1-deoxy-D-ribulose 5-phosphate <=> Indoleglycerol phosphate + CO2 + H2O (R03508, EC 4.1.1.48). Catalysed by indole-3-glycerol phosphate synthase / phosphoribosylanthranilate isomerase: trpCF.
(5) Indoleglycerol phosphate <=> L-Tryptophan. L-Serine + Indoleglycerol phosphate <=> L-Tryptophan + D-Glyceraldehyde 3-phosphate + H2O (R02722, EC 4.2.1.20). Catalysed by tryptophan synthase alpha chain: trpA (K0I63_11675); tryptophan synthase beta chain: trpB (K0I63_11670).

Phenylalanine biosynthesis, chorismate => phenylpyruvate => phenylalanine (module M00024, complete in this genome):
(1) Chorismate <=> Prephenate (R01715, EC 5.4.99.5). Catalysed by chorismate mutase / prephenate dehydratase: K0I63_05425; chorismate mutase / prephenate dehydrogenase: tyrA (K0I63_05405).
(2) Prephenate => Phenylpyruvate. Prephenate <=> Phenylpyruvate + H2O + CO2 (R01373, EC 4.2.1.51). Catalysed by chorismate mutase / prephenate dehydratase: K0I63_05425.
(3) Phenylpyruvate <=> L-Phenylalanine. L-Phenylalanine + 2-Oxoglutarate <=> Phenylpyruvate + L-Glutamate (R00694, EC 2.6.1.1, 2.6.1.57, 2.6.1.9). Catalysed by aspartate aminotransferase: K0I63_10080; histidinol-phosphate aminotransferase: hisC (K0I63_11395); aromatic-amino-acid transaminase: K0I63_10295.

Tyrosine biosynthesis, chorismate => HPP => tyrosine (module M00025, complete in this genome):
(1) Chorismate <=> Prephenate. Reaction R01715 (K0I63_05425, tyrA), as in step 1 of module M00024.
(2) Prephenate <=> 3-(4-Hydroxyphenyl)pyruvate. Prephenate + NAD+ <=> 3-(4-Hydroxyphenyl)pyruvate + CO2 + NADH + H+ (R01728, EC 1.3.1.12). Catalysed by chorismate mutase / prephenate dehydrogenase: tyrA.
(3) 3-(4-Hydroxyphenyl)pyruvate <=> L-Tyrosine. L-Tyrosine + 2-Oxoglutarate <=> 3-(4-Hydroxyphenyl)pyruvate + L-Glutamate (R00734, EC 2.6.1.1, 2.6.1.57, 2.6.1.9). Catalysed by aspartate aminotransferase: K0I63_10080; histidinol-phosphate aminotransferase: hisC; aromatic-amino-acid transaminase: K0I63_10295.

Further reactions:
- Prephenate => L-Arogenate. Oxaloacetate + L-Arogenate <=> L-Aspartate + Prephenate (R01731, EC 2.6.1.57). Catalysed by aromatic-amino-acid transaminase: K0I63_10295.
- L-Arogenate => L-Phenylalanine. L-Arogenate <=> L-Phenylalanine + H2O + CO2 (R00691, EC 4.2.1.51). Catalysed by chorismate mutase / prephenate dehydratase: K0I63_05425.
- Indoleglycerol phosphate <=> Indole. Indoleglycerol phosphate <=> Indole + D-Glyceraldehyde 3-phosphate (R02340, EC 4.2.1.20). Catalysed by tryptophan synthase alpha chain: trpA; tryptophan synthase beta chain: trpB.
- Indole => L-Tryptophan. L-Serine + Indole <=> L-Tryptophan + H2O (R00674, EC 4.2.1.20). Catalysed by tryptophan synthase alpha chain: trpA; tryptophan synthase beta chain: trpB.
- L-Phenylalanine => L-Tyrosine. Tetrahydrobiopterin + L-Phenylalanine + Oxygen <=> Dihydrobiopterin + L-Tyrosine + H2O (R01795, EC 1.14.16.1). Catalysed by phenylalanine-4-hydroxylase: phhA (K0I63_07280).

Compounds on the reference map, across all species:
Phosphoenolpyruvate; L-Tryptophan; L-Phenylalanine; L-Tyrosine; Anthranilate; 5-Phospho-alpha-D-ribose 1-diphosphate; Phenylpyruvate; 3,4-Dihydroxybenzoate; Chorismate; Prephenate; D-Erythrose 4-phosphate; Quinate; D-Fructose 1,6-bisphosphate; L-Aspartate 4-semialdehyde; Indole; Shikimate; 3-Hydroxybenzoate; L-Arogenate; 3-Dehydroquinate; D-Fructose 1-phosphate; 3-(4-Hydroxyphenyl)pyruvate; 5-O-(1-Carboxyvinyl)-3-phosphoshikimate; 1-(2-Carboxyphenylamino)-1-deoxy-D-ribulose 5-phosphate; 3-Dehydroshikimate; Shikimate 3-phosphate; Indoleglycerol phosphate; N-(5-Phospho-D-ribosyl)anthranilate; 2-Dehydro-3-deoxy-D-arabino-heptonate 7-phosphate; 6-Deoxy-5-ketofructose 1-phosphate; 2-Amino-3,7-dideoxy-D-threo-hept-6-ulosonic acid; L-Homophenylalanine; 2-Oxo-4-phenylbutyric acid; 2-Benzylmalic acid; 3-Benzylmalic acid; (4R,5R)-4,5-Dihydroxycyclohexa-1(6),2-diene-1-carboxylate

Modules complete in this genome:
- Shikimate pathway, phosphoenolpyruvate + erythrose-4P => chorismate (M00022)
- Tryptophan biosynthesis, chorismate => tryptophan (M00023)
- Phenylalanine biosynthesis, chorismate => phenylpyruvate => phenylalanine (M00024)
- Tyrosine biosynthesis, chorismate => HPP => tyrosine (M00025)

Related pathways:
- Glycolysis / Gluconeogenesis; Pentose phosphate pathway; Ubiquinone and other terpenoid-quinone biosynthesis; Tyrosine metabolism; Phenylalanine metabolism; Benzoate degradation; Tryptophan metabolism; Carbon fixation by Calvin cycle; Folate biosynthesis
